L-serine biosynthesis in Occultella aeris

Class: Amino-acid biosynthesis. Proteins placed by automatic annotation (unreviewed entries).

Sub-pathway: L-serine from 3-phospho-D-glycerate
Step 2 of 3: phosphoserine transaminase (EC 2.6.1.52). Genes: serC (HALOF300_01933, A0A7M4DII0)
  O-phospho-L-serine + 2-oxoglutarate = 3-phosphooxypyruvate + L-glutamate [RHEA:14329]
  4-(phosphooxy)-L-threonine + 2-oxoglutarate = (R)-3-hydroxy-2-oxo-4-phosphooxybutanoate + L-glutamate [RHEA:16573]
Step 3 of 3: phosphoserine phosphatase (EC 3.1.3.3). Genes: serB (HALOF300_04639, A0A7M4DR47)
  O-phospho-L-serine + H2O = L-serine + phosphate [RHEA:21208]
  O-phospho-D-serine + H2O = D-serine + phosphate [RHEA:24873]
